Organism: Hypsizygus marmoreus. Proteins placed by automatic annotation (unreviewed entries).

Sub-pathway: L-histidine from 5-phospho-alpha-D-ribose 1-diphosphate
Step 1 of 9: ATP phosphoribosyltransferase (EC 2.4.2.17). Genes: HIS1 (Hypma_016258, A0A369J196)
  1-(5-phospho-beta-D-ribosyl)-ATP + diphosphate = 5-phospho-alpha-D-ribose 1-diphosphate + ATP [RHEA:18473]
Step 3 of 9: phosphoribosyl-AMP cyclohydrolase (EC 3.5.4.19); phosphoribosyl-ATP diphosphatase (EC 3.6.1.31); histidinol dehydrogenase (EC 1.1.1.23). Genes: HIS4 (Hypma_010105, A0A369JLE7)
  1-(5-phospho-beta-D-ribosyl)-5'-AMP + H2O = 1-(5-phospho-beta-D-ribosyl)-5-[(5-phospho-beta-D-ribosylamino)methylideneamino]imidazole-4-carboxamide [RHEA:20049]
  1-(5-phospho-beta-D-ribosyl)-ATP + H2O = 1-(5-phospho-beta-D-ribosyl)-5'-AMP + diphosphate + H(+) [RHEA:22828]
  L-histidinol + 2 NAD(+) + H2O = L-histidine + 2 NADH + 3 H(+) [RHEA:20641]
Step 4 of 9: 1-(5-phosphoribosyl)-5-[(5-phosphoribosylamino)methylideneamino]imidazole-4-carboxamide isomerase (EC 5.3.1.16). Genes: Hypma_010200 (A0A369JNP1)
  1-(5-phospho-beta-D-ribosyl)-5-[(5-phospho-beta-D-ribosylamino)methylideneamino]imidazole-4-carboxamide = 5-[(5-phospho-1-deoxy-D-ribulos-1-ylimino)methylamino]-1-(5-phospho-beta-D-ribosyl)imidazole-4-carboxamide [RHEA:15469]
Step 5 of 9: imidazole glycerol-phosphate synthase (EC 4.3.2.10); glutaminase (EC 3.5.1.2). Genes: hisHF (Hypma_015591, A0A369KCB7)
  5-[(5-phospho-1-deoxy-D-ribulos-1-ylimino)methylamino]-1-(5-phospho-beta-D-ribosyl)imidazole-4-carboxamide + L-glutamine = D-erythro-1-(imidazol-4-yl)glycerol 3-phosphate + 5-amino-1-(5-phospho-beta-D-ribosyl)imidazole-4-carboxamide + L-glutamate + H(+) [RHEA:24793]
  L-glutamine + H2O = L-glutamate + NH4(+) [RHEA:15889]
Step 6 of 9: imidazoleglycerol-phosphate dehydratase (EC 4.2.1.19). Genes: HIS3 (Hypma_011461, A0A369JKL3)
  D-erythro-1-(imidazol-4-yl)glycerol 3-phosphate = 3-(imidazol-4-yl)-2-oxopropyl phosphate + H2O [RHEA:11040]
Step 8 of 9: histidinol-phosphatase (EC 3.1.3.15). Genes: Hypma_003444 (A0A369J624), Hypma_006105 (A0A369K2C2)
  L-histidinol phosphate + H2O = L-histidinol + phosphate [RHEA:14465]

Pathway: L-histidine biosynthesis (amino-acid biosynthesis) in Hypsizygus marmoreus.
